EMBL GEMs Mycobacterium litorale F4: Glycine, serine and threonine metabolism
Organism: Mycobacterium litorale F4
3 reactions and 2 genes.
The model file names no subsystems; reactions are grouped by the subsystem or pathway that their identifiers have in BiGG, VMH, KEGG or MetaCyc, so a group may be only a fragment of its pathway.

- Betaine aldehyde + H2O + Nicotinamide adenine dinucleotide -> Glycine betaine + 2 H+ + Nicotinamide adenine dinucleotide - reduced in the cytosol. Betaine-aldehyde dehydrogenase (EC 1.2.1.8), encoded by WP_078019485.1.
- Glycine + H+ + Lipoylprotein -> CO2 + S Aminomethyldihydrolipoylprotein in the cytosol. Glycine-cleavage complex (EC 1.4.4.2), encoded by WP_078019339.1.
- Nicotinamide adenine dinucleotide + Dihydrolipoyl carrier protein LarG -> H+ + Nicotinamide adenine dinucleotide - reduced + Lipoyl carrier protein LarG in the cytosol. Dihydrolipoamide dehydrogenase, no gene assigned.

Genes: WP_078019485.1, WP_078019339.1